Cellular respiration > oxidative phosphorylation > NADH dehydrogenase complex > non-core modules > component P1
Physcomitrium patens, MapMan bin assignment (PLAZA 5.0)

Identifier: 2.4.1.4.8
Parent bin: Cellular respiration > oxidative phosphorylation > NADH dehydrogenase complex > non-core modules

Genes assigned to this bin (1):
- LOC112280348 (uncharacterized LOC112280348)
